ecModel_batch (Yeast-Species-GEMs, ec_Saccharomyces_cerevisiae_GEM): Glycerolipid metabolism (part 3 of 7)
Organism: Saccharomyces cerevisiae S288C
809 reactions and 31 genes.

reaction | equation | compartment | EC | gene rule | PMID
r_2975_REVNo1: PC (1-18:1, 2-16:1) diacylglycerol (1-18:1, 2-16:1) acyltransferase, ER membrane (reversible) (No1) | triglyceride (1-18:1, 2-16:1, 3-16:1) [endoplasmic reticulum membrane] + 1-acylglycerophosphocholine (18:1) [endoplasmic reticulum membrane] + 0.080221 prot_P40345 [cytoplasm] => diglyceride (1-18:1, 2-16:1) [endoplasmic reticulum membrane] + phosphatidylcholine (1-18:1, 2-16:1) [endoplasmic reticulum membrane] | several | - | LRO1 | -
r_2974No1: PC (1-18:0, 2-16:1) diacylglycerol (1-18:1, 2-16:1) acyltransferase, ER membrane (No1) | diglyceride (1-18:1, 2-16:1) [endoplasmic reticulum membrane] + phosphatidylcholine (1-18:0, 2-16:1) [endoplasmic reticulum membrane] + 0.080221 prot_P40345 [cytoplasm] => triglyceride (1-18:1, 2-16:1, 3-16:1) [endoplasmic reticulum membrane] + 1-acylglycerophosphocholine (18:0) [endoplasmic reticulum membrane] | several | - | LRO1 | -
r_2978_REVNo1: PC (1-18:0, 2-18:1) diacylglycerol (1-18:1, 2-16:1) acyltransferase, ER membrane (reversible) (No1) | triglyceride (1-18:1, 2-16:1, 3-18:1) [endoplasmic reticulum membrane] + 1-acylglycerophosphocholine (18:0) [endoplasmic reticulum membrane] + 0.080221 prot_P40345 [cytoplasm] => diglyceride (1-18:1, 2-16:1) [endoplasmic reticulum membrane] + phosphatidylcholine (1-18:0, 2-18:1) [endoplasmic reticulum membrane] | several | - | LRO1 | -
r_2975No1: PC (1-18:1, 2-16:1) diacylglycerol (1-18:1, 2-16:1) acyltransferase, ER membrane (No1) | diglyceride (1-18:1, 2-16:1) [endoplasmic reticulum membrane] + phosphatidylcholine (1-18:1, 2-16:1) [endoplasmic reticulum membrane] + 0.080221 prot_P40345 [cytoplasm] => triglyceride (1-18:1, 2-16:1, 3-16:1) [endoplasmic reticulum membrane] + 1-acylglycerophosphocholine (18:1) [endoplasmic reticulum membrane] | several | - | LRO1 | -
r_2979_REVNo1: PC (1-18:1, 2-18:1) diacylglycerol (1-18:1, 2-16:1) acyltransferase, ER membrane (reversible) (No1) | triglyceride (1-18:1, 2-16:1, 3-18:1) [endoplasmic reticulum membrane] + 1-acylglycerophosphocholine (18:1) [endoplasmic reticulum membrane] + 0.080221 prot_P40345 [cytoplasm] => diglyceride (1-18:1, 2-16:1) [endoplasmic reticulum membrane] + phosphatidylcholine (1-18:1, 2-18:1) [endoplasmic reticulum membrane] | several | - | LRO1 | -
r_2976No1: PC (1-16:0, 2-18:1) diacylglycerol (1-18:1, 2-16:1) acyltransferase, ER membrane (No1) | diglyceride (1-18:1, 2-16:1) [endoplasmic reticulum membrane] + phosphatidylcholine (1-16:0, 2-18:1) [endoplasmic reticulum membrane] + 0.080221 prot_P40345 [cytoplasm] => triglyceride (1-18:1, 2-16:1, 3-18:1) [endoplasmic reticulum membrane] + 1-acylglycerophosphocholine (16:0) [endoplasmic reticulum membrane] | several | - | LRO1 | -
r_2977_REVNo1: PC (1-16:1, 2-18:1) diacylglycerol (1-18:1, 2-16:1) acyltransferase, ER membrane (reversible) (No1) | triglyceride (1-18:1, 2-16:1, 3-18:1) [endoplasmic reticulum membrane] + 1-acylglycerophosphocholine (16:1) [endoplasmic reticulum membrane] + 0.080221 prot_P40345 [cytoplasm] => diglyceride (1-18:1, 2-16:1) [endoplasmic reticulum membrane] + phosphatidylcholine (1-16:1, 2-18:1) [endoplasmic reticulum membrane] | several | - | LRO1 | -
r_2977No1: PC (1-16:1, 2-18:1) diacylglycerol (1-18:1, 2-16:1) acyltransferase, ER membrane (No1) | diglyceride (1-18:1, 2-16:1) [endoplasmic reticulum membrane] + phosphatidylcholine (1-16:1, 2-18:1) [endoplasmic reticulum membrane] + 0.080221 prot_P40345 [cytoplasm] => triglyceride (1-18:1, 2-16:1, 3-18:1) [endoplasmic reticulum membrane] + 1-acylglycerophosphocholine (16:1) [endoplasmic reticulum membrane] | several | - | LRO1 | -
r_2981_REVNo1: PC (1-16:1, 2-16:1) diacylglycerol (1-16:0, 2-18:1) acyltransferase, ER membrane (reversible) (No1) | triglyceride (1-16:0, 2-18:1, 3-16:1) [endoplasmic reticulum membrane] + 1-acylglycerophosphocholine (16:1) [endoplasmic reticulum membrane] + 0.080221 prot_P40345 [cytoplasm] => diglyceride (1-16:0, 2-18:1) [endoplasmic reticulum membrane] + phosphatidylcholine (1-16:1, 2-16:1) [endoplasmic reticulum membrane] | several | - | LRO1 | -
arm_r_2369: diacylglycerol acyltransferase (1-16:0, 2-18:1, 3-16:0), ER membrane (arm) | palmitoyl-CoA + diglyceride (1-16:0, 2-18:1) => pmet_r_2369 | endoplasmic reticulum membrane | - | ARE1 or ARE2 or DGA1 | -
r_2369No1: diacylglycerol acyltransferase (1-16:0, 2-18:1, 3-16:0), ER membrane (No1) | 2.69e-08 prot_P25628 [cytoplasm] + pmet_r_2369 [endoplasmic reticulum membrane] => CoA [endoplasmic reticulum membrane] + triglyceride (1-16:0, 2-18:1, 3-16:0) [endoplasmic reticulum membrane] | several | - | ARE1 | -
r_2369No2: diacylglycerol acyltransferase (1-16:0, 2-18:1, 3-16:0), ER membrane (No2) | 2.69e-08 prot_P53629 [cytoplasm] + pmet_r_2369 [endoplasmic reticulum membrane] => CoA [endoplasmic reticulum membrane] + triglyceride (1-16:0, 2-18:1, 3-16:0) [endoplasmic reticulum membrane] | several | - | ARE2 | -
r_2369No3: diacylglycerol acyltransferase (1-16:0, 2-18:1, 3-16:0), ER membrane (No3) | 0.00032051 prot_Q08650 [cytoplasm] + pmet_r_2369 [endoplasmic reticulum membrane] => CoA [endoplasmic reticulum membrane] + triglyceride (1-16:0, 2-18:1, 3-16:0) [endoplasmic reticulum membrane] | several | - | DGA1 | -
arm_r_2377: diacylglycerol acyltransferase (1-16:0, 2-18:1, 3-16:1), ER membrane (arm) | palmitoleoyl-CoA(4-) + diglyceride (1-16:0, 2-18:1) => pmet_r_2377 | endoplasmic reticulum membrane | - | ARE1 or ARE2 or DGA1 | -
r_2377No1: diacylglycerol acyltransferase (1-16:0, 2-18:1, 3-16:1), ER membrane (No1) | 2.69e-08 prot_P25628 [cytoplasm] + pmet_r_2377 [endoplasmic reticulum membrane] => CoA [endoplasmic reticulum membrane] + triglyceride (1-16:0, 2-18:1, 3-16:1) [endoplasmic reticulum membrane] | several | - | ARE1 | -
r_2916_REVNo1: PE (1-16:0, 2-16:1) diacylglycerol (1-16:0, 2-18:1) acyltransferase, ER membrane (reversible) (No1) | triglyceride (1-16:0, 2-18:1, 3-16:1) [endoplasmic reticulum membrane] + 1-acylglycerophosphoethanolamine (16:0) [endoplasmic reticulum membrane] + 0.080221 prot_P40345 [cytoplasm] => diglyceride (1-16:0, 2-18:1) [endoplasmic reticulum membrane] + phosphatidylethanolamine (1-16:0, 2-16:1) [endoplasmic reticulum membrane] | several | - | LRO1 | -
arm_r_2385: diacylglycerol acyltransferase (1-16:0, 2-18:1, 3-18:0), ER membrane (arm) | stearoyl-CoA + diglyceride (1-16:0, 2-18:1) => pmet_r_2385 | endoplasmic reticulum membrane | - | ARE1 or ARE2 or DGA1 | -
r_2385No1: diacylglycerol acyltransferase (1-16:0, 2-18:1, 3-18:0), ER membrane (No1) | 2.69e-08 prot_P25628 [cytoplasm] + pmet_r_2385 [endoplasmic reticulum membrane] => CoA [endoplasmic reticulum membrane] + triglyceride (1-16:0, 2-18:1, 3-18:0) [endoplasmic reticulum membrane] | several | - | ARE1 | -
r_2385No2: diacylglycerol acyltransferase (1-16:0, 2-18:1, 3-18:0), ER membrane (No2) | 2.69e-08 prot_P53629 [cytoplasm] + pmet_r_2385 [endoplasmic reticulum membrane] => CoA [endoplasmic reticulum membrane] + triglyceride (1-16:0, 2-18:1, 3-18:0) [endoplasmic reticulum membrane] | several | - | ARE2 | -
r_2385No3: diacylglycerol acyltransferase (1-16:0, 2-18:1, 3-18:0), ER membrane (No3) | 0.00032051 prot_Q08650 [cytoplasm] + pmet_r_2385 [endoplasmic reticulum membrane] => CoA [endoplasmic reticulum membrane] + triglyceride (1-16:0, 2-18:1, 3-18:0) [endoplasmic reticulum membrane] | several | - | DGA1 | -
arm_r_2393: diacylglycerol acyltransferase (1-16:0, 2-18:1, 3-18:1), ER membrane (arm) | oleoyl-CoA + diglyceride (1-16:0, 2-18:1) => pmet_r_2393 | endoplasmic reticulum membrane | - | ARE1 or ARE2 or DGA1 | -
r_2393No1: diacylglycerol acyltransferase (1-16:0, 2-18:1, 3-18:1), ER membrane (No1) | 2.69e-08 prot_P25628 [cytoplasm] + pmet_r_2393 [endoplasmic reticulum membrane] => CoA [endoplasmic reticulum membrane] + triglyceride (1-16:0, 2-18:1, 3-18:1) [endoplasmic reticulum membrane] | several | - | ARE1 | -
r_2920_REVNo1: PE (1-16:0, 2-18:1) diacylglycerol (1-16:0, 2-18:1) acyltransferase, ER membrane (reversible) (No1) | triglyceride (1-16:0, 2-18:1, 3-18:1) [endoplasmic reticulum membrane] + 1-acylglycerophosphoethanolamine (16:0) [endoplasmic reticulum membrane] + 0.080221 prot_P40345 [cytoplasm] => diglyceride (1-16:0, 2-18:1) [endoplasmic reticulum membrane] + phosphatidylethanolamine (1-16:0, 2-18:1) [endoplasmic reticulum membrane] | several | - | LRO1 | -
r_2916No1: PE (1-16:0, 2-16:1) diacylglycerol (1-16:0, 2-18:1) acyltransferase, ER membrane (No1) | diglyceride (1-16:0, 2-18:1) [endoplasmic reticulum membrane] + phosphatidylethanolamine (1-16:0, 2-16:1) [endoplasmic reticulum membrane] + 0.080221 prot_P40345 [cytoplasm] => triglyceride (1-16:0, 2-18:1, 3-16:1) [endoplasmic reticulum membrane] + 1-acylglycerophosphoethanolamine (16:0) [endoplasmic reticulum membrane] | several | - | LRO1 | -
r_2917_REVNo1: PE (1-16:1, 2-16:1) diacylglycerol (1-16:0, 2-18:1) acyltransferase, ER membrane (reversible) (No1) | triglyceride (1-16:0, 2-18:1, 3-16:1) [endoplasmic reticulum membrane] + 1-acylglycerophosphoethanolamine (16:1) [endoplasmic reticulum membrane] + 0.080221 prot_P40345 [cytoplasm] => diglyceride (1-16:0, 2-18:1) [endoplasmic reticulum membrane] + phosphatidylethanolamine (1-16:1, 2-16:1) [endoplasmic reticulum membrane] | several | - | LRO1 | -
r_2917No1: PE (1-16:1, 2-16:1) diacylglycerol (1-16:0, 2-18:1) acyltransferase, ER membrane (No1) | diglyceride (1-16:0, 2-18:1) [endoplasmic reticulum membrane] + phosphatidylethanolamine (1-16:1, 2-16:1) [endoplasmic reticulum membrane] + 0.080221 prot_P40345 [cytoplasm] => triglyceride (1-16:0, 2-18:1, 3-16:1) [endoplasmic reticulum membrane] + 1-acylglycerophosphoethanolamine (16:1) [endoplasmic reticulum membrane] | several | - | LRO1 | -
r_2918_REVNo1: PE (1-18:0, 2-16:1) diacylglycerol (1-16:0, 2-18:1) acyltransferase, ER membrane (reversible) (No1) | triglyceride (1-16:0, 2-18:1, 3-16:1) [endoplasmic reticulum membrane] + 1-acylglycerophosphoethanolamine (18:0) [endoplasmic reticulum membrane] + 0.080221 prot_P40345 [cytoplasm] => diglyceride (1-16:0, 2-18:1) [endoplasmic reticulum membrane] + phosphatidylethanolamine (1-18:0, 2-16:1) [endoplasmic reticulum membrane] | several | - | LRO1 | -
r_2918No1: PE (1-18:0, 2-16:1) diacylglycerol (1-16:0, 2-18:1) acyltransferase, ER membrane (No1) | diglyceride (1-16:0, 2-18:1) [endoplasmic reticulum membrane] + phosphatidylethanolamine (1-18:0, 2-16:1) [endoplasmic reticulum membrane] + 0.080221 prot_P40345 [cytoplasm] => triglyceride (1-16:0, 2-18:1, 3-16:1) [endoplasmic reticulum membrane] + 1-acylglycerophosphoethanolamine (18:0) [endoplasmic reticulum membrane] | several | - | LRO1 | -
r_2919_REVNo1: PE (1-18:1, 2-16:1) diacylglycerol (1-16:0, 2-18:1) acyltransferase, ER membrane (reversible) (No1) | triglyceride (1-16:0, 2-18:1, 3-16:1) [endoplasmic reticulum membrane] + 1-acylglycerophosphoethanolamine (18:1) [endoplasmic reticulum membrane] + 0.080221 prot_P40345 [cytoplasm] => diglyceride (1-16:0, 2-18:1) [endoplasmic reticulum membrane] + phosphatidylethanolamine (1-18:1, 2-16:1) [endoplasmic reticulum membrane] | several | - | LRO1 | -
r_2919No1: PE (1-18:1, 2-16:1) diacylglycerol (1-16:0, 2-18:1) acyltransferase, ER membrane (No1) | diglyceride (1-16:0, 2-18:1) [endoplasmic reticulum membrane] + phosphatidylethanolamine (1-18:1, 2-16:1) [endoplasmic reticulum membrane] + 0.080221 prot_P40345 [cytoplasm] => triglyceride (1-16:0, 2-18:1, 3-16:1) [endoplasmic reticulum membrane] + 1-acylglycerophosphoethanolamine (18:1) [endoplasmic reticulum membrane] | several | - | LRO1 | -
r_2980_REVNo1: PC (1-16:0, 2-16:1) diacylglycerol (1-16:0, 2-18:1) acyltransferase, ER membrane (reversible) (No1) | triglyceride (1-16:0, 2-18:1, 3-16:1) [endoplasmic reticulum membrane] + 1-acylglycerophosphocholine (16:0) [endoplasmic reticulum membrane] + 0.080221 prot_P40345 [cytoplasm] => diglyceride (1-16:0, 2-18:1) [endoplasmic reticulum membrane] + phosphatidylcholine (1-16:0, 2-16:1) [endoplasmic reticulum membrane] | several | - | LRO1 | -
r_2920No1: PE (1-16:0, 2-18:1) diacylglycerol (1-16:0, 2-18:1) acyltransferase, ER membrane (No1) | diglyceride (1-16:0, 2-18:1) [endoplasmic reticulum membrane] + phosphatidylethanolamine (1-16:0, 2-18:1) [endoplasmic reticulum membrane] + 0.080221 prot_P40345 [cytoplasm] => triglyceride (1-16:0, 2-18:1, 3-18:1) [endoplasmic reticulum membrane] + 1-acylglycerophosphoethanolamine (16:0) [endoplasmic reticulum membrane] | several | - | LRO1 | -
r_2921_REVNo1: PE (1-16:1, 2-18:1) diacylglycerol (1-16:0, 2-18:1) acyltransferase, ER membrane (reversible) (No1) | triglyceride (1-16:0, 2-18:1, 3-18:1) [endoplasmic reticulum membrane] + 1-acylglycerophosphoethanolamine (16:1) [endoplasmic reticulum membrane] + 0.080221 prot_P40345 [cytoplasm] => diglyceride (1-16:0, 2-18:1) [endoplasmic reticulum membrane] + phosphatidylethanolamine (1-16:1, 2-18:1) [endoplasmic reticulum membrane] | several | - | LRO1 | -
r_2921No1: PE (1-16:1, 2-18:1) diacylglycerol (1-16:0, 2-18:1) acyltransferase, ER membrane (No1) | diglyceride (1-16:0, 2-18:1) [endoplasmic reticulum membrane] + phosphatidylethanolamine (1-16:1, 2-18:1) [endoplasmic reticulum membrane] + 0.080221 prot_P40345 [cytoplasm] => triglyceride (1-16:0, 2-18:1, 3-18:1) [endoplasmic reticulum membrane] + 1-acylglycerophosphoethanolamine (16:1) [endoplasmic reticulum membrane] | several | - | LRO1 | -
r_2922_REVNo1: PE (1-18:0, 2-18:1) diacylglycerol (1-16:0, 2-18:1) acyltransferase, ER membrane (reversible) (No1) | triglyceride (1-16:0, 2-18:1, 3-18:1) [endoplasmic reticulum membrane] + 1-acylglycerophosphoethanolamine (18:0) [endoplasmic reticulum membrane] + 0.080221 prot_P40345 [cytoplasm] => diglyceride (1-16:0, 2-18:1) [endoplasmic reticulum membrane] + phosphatidylethanolamine (1-18:0, 2-18:1) [endoplasmic reticulum membrane] | several | - | LRO1 | -
r_2922No1: PE (1-18:0, 2-18:1) diacylglycerol (1-16:0, 2-18:1) acyltransferase, ER membrane (No1) | diglyceride (1-16:0, 2-18:1) [endoplasmic reticulum membrane] + phosphatidylethanolamine (1-18:0, 2-18:1) [endoplasmic reticulum membrane] + 0.080221 prot_P40345 [cytoplasm] => triglyceride (1-16:0, 2-18:1, 3-18:1) [endoplasmic reticulum membrane] + 1-acylglycerophosphoethanolamine (18:0) [endoplasmic reticulum membrane] | several | - | LRO1 | -
r_2923_REVNo1: PE (1-18:1, 2-18:1) diacylglycerol (1-16:0, 2-18:1) acyltransferase, ER membrane (reversible) (No1) | triglyceride (1-16:0, 2-18:1, 3-18:1) [endoplasmic reticulum membrane] + 1-acylglycerophosphoethanolamine (18:1) [endoplasmic reticulum membrane] + 0.080221 prot_P40345 [cytoplasm] => diglyceride (1-16:0, 2-18:1) [endoplasmic reticulum membrane] + phosphatidylethanolamine (1-18:1, 2-18:1) [endoplasmic reticulum membrane] | several | - | LRO1 | -
r_2923No1: PE (1-18:1, 2-18:1) diacylglycerol (1-16:0, 2-18:1) acyltransferase, ER membrane (No1) | diglyceride (1-16:0, 2-18:1) [endoplasmic reticulum membrane] + phosphatidylethanolamine (1-18:1, 2-18:1) [endoplasmic reticulum membrane] + 0.080221 prot_P40345 [cytoplasm] => triglyceride (1-16:0, 2-18:1, 3-18:1) [endoplasmic reticulum membrane] + 1-acylglycerophosphoethanolamine (18:1) [endoplasmic reticulum membrane] | several | - | LRO1 | -
r_2984_REVNo1: PC (1-16:0, 2-18:1) diacylglycerol (1-16:0, 2-18:1) acyltransferase, ER membrane (reversible) (No1) | triglyceride (1-16:0, 2-18:1, 3-18:1) [endoplasmic reticulum membrane] + 1-acylglycerophosphocholine (16:0) [endoplasmic reticulum membrane] + 0.080221 prot_P40345 [cytoplasm] => diglyceride (1-16:0, 2-18:1) [endoplasmic reticulum membrane] + phosphatidylcholine (1-16:0, 2-18:1) [endoplasmic reticulum membrane] | several | - | LRO1 | -
r_2980No1: PC (1-16:0, 2-16:1) diacylglycerol (1-16:0, 2-18:1) acyltransferase, ER membrane (No1) | diglyceride (1-16:0, 2-18:1) [endoplasmic reticulum membrane] + phosphatidylcholine (1-16:0, 2-16:1) [endoplasmic reticulum membrane] + 0.080221 prot_P40345 [cytoplasm] => triglyceride (1-16:0, 2-18:1, 3-16:1) [endoplasmic reticulum membrane] + 1-acylglycerophosphocholine (16:0) [endoplasmic reticulum membrane] | several | - | LRO1 | -
r_2982_REVNo1: PC (1-18:0, 2-16:1) diacylglycerol (1-16:0, 2-18:1) acyltransferase, ER membrane (reversible) (No1) | triglyceride (1-16:0, 2-18:1, 3-16:1) [endoplasmic reticulum membrane] + 1-acylglycerophosphocholine (18:0) [endoplasmic reticulum membrane] + 0.080221 prot_P40345 [cytoplasm] => diglyceride (1-16:0, 2-18:1) [endoplasmic reticulum membrane] + phosphatidylcholine (1-18:0, 2-16:1) [endoplasmic reticulum membrane] | several | - | LRO1 | -
r_2981No1: PC (1-16:1, 2-16:1) diacylglycerol (1-16:0, 2-18:1) acyltransferase, ER membrane (No1) | diglyceride (1-16:0, 2-18:1) [endoplasmic reticulum membrane] + phosphatidylcholine (1-16:1, 2-16:1) [endoplasmic reticulum membrane] + 0.080221 prot_P40345 [cytoplasm] => triglyceride (1-16:0, 2-18:1, 3-16:1) [endoplasmic reticulum membrane] + 1-acylglycerophosphocholine (16:1) [endoplasmic reticulum membrane] | several | - | LRO1 | -
r_2983_REVNo1: PC (1-18:1, 2-16:1) diacylglycerol (1-16:0, 2-18:1) acyltransferase, ER membrane (reversible) (No1) | triglyceride (1-16:0, 2-18:1, 3-16:1) [endoplasmic reticulum membrane] + 1-acylglycerophosphocholine (18:1) [endoplasmic reticulum membrane] + 0.080221 prot_P40345 [cytoplasm] => diglyceride (1-16:0, 2-18:1) [endoplasmic reticulum membrane] + phosphatidylcholine (1-18:1, 2-16:1) [endoplasmic reticulum membrane] | several | - | LRO1 | -
r_2982No1: PC (1-18:0, 2-16:1) diacylglycerol (1-16:0, 2-18:1) acyltransferase, ER membrane (No1) | diglyceride (1-16:0, 2-18:1) [endoplasmic reticulum membrane] + phosphatidylcholine (1-18:0, 2-16:1) [endoplasmic reticulum membrane] + 0.080221 prot_P40345 [cytoplasm] => triglyceride (1-16:0, 2-18:1, 3-16:1) [endoplasmic reticulum membrane] + 1-acylglycerophosphocholine (18:0) [endoplasmic reticulum membrane] | several | - | LRO1 | -
r_2986_REVNo1: PC (1-18:0, 2-18:1) diacylglycerol (1-16:0, 2-18:1) acyltransferase, ER membrane (reversible) (No1) | triglyceride (1-16:0, 2-18:1, 3-18:1) [endoplasmic reticulum membrane] + 1-acylglycerophosphocholine (18:0) [endoplasmic reticulum membrane] + 0.080221 prot_P40345 [cytoplasm] => diglyceride (1-16:0, 2-18:1) [endoplasmic reticulum membrane] + phosphatidylcholine (1-18:0, 2-18:1) [endoplasmic reticulum membrane] | several | - | LRO1 | -
r_2983No1: PC (1-18:1, 2-16:1) diacylglycerol (1-16:0, 2-18:1) acyltransferase, ER membrane (No1) | diglyceride (1-16:0, 2-18:1) [endoplasmic reticulum membrane] + phosphatidylcholine (1-18:1, 2-16:1) [endoplasmic reticulum membrane] + 0.080221 prot_P40345 [cytoplasm] => triglyceride (1-16:0, 2-18:1, 3-16:1) [endoplasmic reticulum membrane] + 1-acylglycerophosphocholine (18:1) [endoplasmic reticulum membrane] | several | - | LRO1 | -
r_2987_REVNo1: PC (1-18:1, 2-18:1) diacylglycerol (1-16:0, 2-18:1) acyltransferase, ER membrane (reversible) (No1) | triglyceride (1-16:0, 2-18:1, 3-18:1) [endoplasmic reticulum membrane] + 1-acylglycerophosphocholine (18:1) [endoplasmic reticulum membrane] + 0.080221 prot_P40345 [cytoplasm] => diglyceride (1-16:0, 2-18:1) [endoplasmic reticulum membrane] + phosphatidylcholine (1-18:1, 2-18:1) [endoplasmic reticulum membrane] | several | - | LRO1 | -
r_2984No1: PC (1-16:0, 2-18:1) diacylglycerol (1-16:0, 2-18:1) acyltransferase, ER membrane (No1) | diglyceride (1-16:0, 2-18:1) [endoplasmic reticulum membrane] + phosphatidylcholine (1-16:0, 2-18:1) [endoplasmic reticulum membrane] + 0.080221 prot_P40345 [cytoplasm] => triglyceride (1-16:0, 2-18:1, 3-18:1) [endoplasmic reticulum membrane] + 1-acylglycerophosphocholine (16:0) [endoplasmic reticulum membrane] | several | - | LRO1 | -
r_2985_REVNo1: PC (1-16:1, 2-18:1) diacylglycerol (1-16:0, 2-18:1) acyltransferase, ER membrane (reversible) (No1) | triglyceride (1-16:0, 2-18:1, 3-18:1) [endoplasmic reticulum membrane] + 1-acylglycerophosphocholine (16:1) [endoplasmic reticulum membrane] + 0.080221 prot_P40345 [cytoplasm] => diglyceride (1-16:0, 2-18:1) [endoplasmic reticulum membrane] + phosphatidylcholine (1-16:1, 2-18:1) [endoplasmic reticulum membrane] | several | - | LRO1 | -
r_2985No1: PC (1-16:1, 2-18:1) diacylglycerol (1-16:0, 2-18:1) acyltransferase, ER membrane (No1) | diglyceride (1-16:0, 2-18:1) [endoplasmic reticulum membrane] + phosphatidylcholine (1-16:1, 2-18:1) [endoplasmic reticulum membrane] + 0.080221 prot_P40345 [cytoplasm] => triglyceride (1-16:0, 2-18:1, 3-18:1) [endoplasmic reticulum membrane] + 1-acylglycerophosphocholine (16:1) [endoplasmic reticulum membrane] | several | - | LRO1 | -
r_2989_REVNo1: PC (1-16:1, 2-16:1) diacylglycerol (1-16:1, 2-18:1) acyltransferase, ER membrane (reversible) (No1) | triglyceride (1-16:1, 2-18:1, 3-16:1) [endoplasmic reticulum membrane] + 1-acylglycerophosphocholine (16:1) [endoplasmic reticulum membrane] + 0.080221 prot_P40345 [cytoplasm] => diglyceride (1-16:1, 2-18:1) [endoplasmic reticulum membrane] + phosphatidylcholine (1-16:1, 2-16:1) [endoplasmic reticulum membrane] | several | - | LRO1 | -
arm_r_2371: diacylglycerol acyltransferase (1-16:1, 2-18:1, 3-16:0), ER membrane (arm) | palmitoyl-CoA + diglyceride (1-16:1, 2-18:1) => pmet_r_2371 | endoplasmic reticulum membrane | - | ARE1 or ARE2 or DGA1 | -
r_2371No1: diacylglycerol acyltransferase (1-16:1, 2-18:1, 3-16:0), ER membrane (No1) | 2.69e-08 prot_P25628 [cytoplasm] + pmet_r_2371 [endoplasmic reticulum membrane] => CoA [endoplasmic reticulum membrane] + triglyceride (1-16:1, 2-18:1, 3-16:0) [endoplasmic reticulum membrane] | several | - | ARE1 | -
r_2371No2: diacylglycerol acyltransferase (1-16:1, 2-18:1, 3-16:0), ER membrane (No2) | 2.69e-08 prot_P53629 [cytoplasm] + pmet_r_2371 [endoplasmic reticulum membrane] => CoA [endoplasmic reticulum membrane] + triglyceride (1-16:1, 2-18:1, 3-16:0) [endoplasmic reticulum membrane] | several | - | ARE2 | -
r_2371No3: diacylglycerol acyltransferase (1-16:1, 2-18:1, 3-16:0), ER membrane (No3) | 0.00032051 prot_Q08650 [cytoplasm] + pmet_r_2371 [endoplasmic reticulum membrane] => CoA [endoplasmic reticulum membrane] + triglyceride (1-16:1, 2-18:1, 3-16:0) [endoplasmic reticulum membrane] | several | - | DGA1 | -
arm_r_2379: diacylglycerol acyltransferase (1-16:1, 2-18:1, 3-16:1), ER membrane (arm) | palmitoleoyl-CoA(4-) + diglyceride (1-16:1, 2-18:1) => pmet_r_2379 | endoplasmic reticulum membrane | - | ARE1 or ARE2 or DGA1 | -
r_2379No1: diacylglycerol acyltransferase (1-16:1, 2-18:1, 3-16:1), ER membrane (No1) | 2.69e-08 prot_P25628 [cytoplasm] + pmet_r_2379 [endoplasmic reticulum membrane] => CoA [endoplasmic reticulum membrane] + triglyceride (1-16:1, 2-18:1, 3-16:1) [endoplasmic reticulum membrane] | several | - | ARE1 | -
r_2924_REVNo1: PE (1-16:0, 2-16:1) diacylglycerol (1-16:1, 2-18:1) acyltransferase, ER membrane (reversible) (No1) | triglyceride (1-16:1, 2-18:1, 3-16:1) [endoplasmic reticulum membrane] + 1-acylglycerophosphoethanolamine (16:0) [endoplasmic reticulum membrane] + 0.080221 prot_P40345 [cytoplasm] => diglyceride (1-16:1, 2-18:1) [endoplasmic reticulum membrane] + phosphatidylethanolamine (1-16:0, 2-16:1) [endoplasmic reticulum membrane] | several | - | LRO1 | -
arm_r_2387: diacylglycerol acyltransferase (1-16:1, 2-18:1, 3-18:0), ER membrane (arm) | stearoyl-CoA + diglyceride (1-16:1, 2-18:1) => pmet_r_2387 | endoplasmic reticulum membrane | - | ARE1 or ARE2 or DGA1 | -
r_2387No1: diacylglycerol acyltransferase (1-16:1, 2-18:1, 3-18:0), ER membrane (No1) | 2.69e-08 prot_P25628 [cytoplasm] + pmet_r_2387 [endoplasmic reticulum membrane] => CoA [endoplasmic reticulum membrane] + triglyceride (1-16:1, 2-18:1, 3-18:0) [endoplasmic reticulum membrane] | several | - | ARE1 | -
r_2387No2: diacylglycerol acyltransferase (1-16:1, 2-18:1, 3-18:0), ER membrane (No2) | 2.69e-08 prot_P53629 [cytoplasm] + pmet_r_2387 [endoplasmic reticulum membrane] => CoA [endoplasmic reticulum membrane] + triglyceride (1-16:1, 2-18:1, 3-18:0) [endoplasmic reticulum membrane] | several | - | ARE2 | -
r_2387No3: diacylglycerol acyltransferase (1-16:1, 2-18:1, 3-18:0), ER membrane (No3) | 0.00032051 prot_Q08650 [cytoplasm] + pmet_r_2387 [endoplasmic reticulum membrane] => CoA [endoplasmic reticulum membrane] + triglyceride (1-16:1, 2-18:1, 3-18:0) [endoplasmic reticulum membrane] | several | - | DGA1 | -
arm_r_2395: diacylglycerol acyltransferase (1-16:1, 2-18:1, 3-18:1), ER membrane (arm) | oleoyl-CoA + diglyceride (1-16:1, 2-18:1) => pmet_r_2395 | endoplasmic reticulum membrane | - | ARE1 or ARE2 or DGA1 | -
r_2395No1: diacylglycerol acyltransferase (1-16:1, 2-18:1, 3-18:1), ER membrane (No1) | 2.69e-08 prot_P25628 [cytoplasm] + pmet_r_2395 [endoplasmic reticulum membrane] => CoA [endoplasmic reticulum membrane] + triglyceride (1-16:1, 2-18:1, 3-18:1) [endoplasmic reticulum membrane] | several | - | ARE1 | -
r_2928_REVNo1: PE (1-16:0, 2-18:1) diacylglycerol (1-16:1, 2-18:1) acyltransferase, ER membrane (reversible) (No1) | triglyceride (1-16:1, 2-18:1, 3-18:1) [endoplasmic reticulum membrane] + 1-acylglycerophosphoethanolamine (16:0) [endoplasmic reticulum membrane] + 0.080221 prot_P40345 [cytoplasm] => diglyceride (1-16:1, 2-18:1) [endoplasmic reticulum membrane] + phosphatidylethanolamine (1-16:0, 2-18:1) [endoplasmic reticulum membrane] | several | - | LRO1 | -
r_2924No1: PE (1-16:0, 2-16:1) diacylglycerol (1-16:1, 2-18:1) acyltransferase, ER membrane (No1) | diglyceride (1-16:1, 2-18:1) [endoplasmic reticulum membrane] + phosphatidylethanolamine (1-16:0, 2-16:1) [endoplasmic reticulum membrane] + 0.080221 prot_P40345 [cytoplasm] => triglyceride (1-16:1, 2-18:1, 3-16:1) [endoplasmic reticulum membrane] + 1-acylglycerophosphoethanolamine (16:0) [endoplasmic reticulum membrane] | several | - | LRO1 | -
r_2925_REVNo1: PE (1-16:1, 2-16:1) diacylglycerol (1-16:1, 2-18:1) acyltransferase, ER membrane (reversible) (No1) | triglyceride (1-16:1, 2-18:1, 3-16:1) [endoplasmic reticulum membrane] + 1-acylglycerophosphoethanolamine (16:1) [endoplasmic reticulum membrane] + 0.080221 prot_P40345 [cytoplasm] => diglyceride (1-16:1, 2-18:1) [endoplasmic reticulum membrane] + phosphatidylethanolamine (1-16:1, 2-16:1) [endoplasmic reticulum membrane] | several | - | LRO1 | -
r_2925No1: PE (1-16:1, 2-16:1) diacylglycerol (1-16:1, 2-18:1) acyltransferase, ER membrane (No1) | diglyceride (1-16:1, 2-18:1) [endoplasmic reticulum membrane] + phosphatidylethanolamine (1-16:1, 2-16:1) [endoplasmic reticulum membrane] + 0.080221 prot_P40345 [cytoplasm] => triglyceride (1-16:1, 2-18:1, 3-16:1) [endoplasmic reticulum membrane] + 1-acylglycerophosphoethanolamine (16:1) [endoplasmic reticulum membrane] | several | - | LRO1 | -
r_2926_REVNo1: PE (1-18:0, 2-16:1) diacylglycerol (1-16:1, 2-18:1) acyltransferase, ER membrane (reversible) (No1) | triglyceride (1-16:1, 2-18:1, 3-16:1) [endoplasmic reticulum membrane] + 1-acylglycerophosphoethanolamine (18:0) [endoplasmic reticulum membrane] + 0.080221 prot_P40345 [cytoplasm] => diglyceride (1-16:1, 2-18:1) [endoplasmic reticulum membrane] + phosphatidylethanolamine (1-18:0, 2-16:1) [endoplasmic reticulum membrane] | several | - | LRO1 | -
r_2926No1: PE (1-18:0, 2-16:1) diacylglycerol (1-16:1, 2-18:1) acyltransferase, ER membrane (No1) | diglyceride (1-16:1, 2-18:1) [endoplasmic reticulum membrane] + phosphatidylethanolamine (1-18:0, 2-16:1) [endoplasmic reticulum membrane] + 0.080221 prot_P40345 [cytoplasm] => triglyceride (1-16:1, 2-18:1, 3-16:1) [endoplasmic reticulum membrane] + 1-acylglycerophosphoethanolamine (18:0) [endoplasmic reticulum membrane] | several | - | LRO1 | -
r_2927_REVNo1: PE (1-18:1, 2-16:1) diacylglycerol (1-16:1, 2-18:1) acyltransferase, ER membrane (reversible) (No1) | triglyceride (1-16:1, 2-18:1, 3-16:1) [endoplasmic reticulum membrane] + 1-acylglycerophosphoethanolamine (18:1) [endoplasmic reticulum membrane] + 0.080221 prot_P40345 [cytoplasm] => diglyceride (1-16:1, 2-18:1) [endoplasmic reticulum membrane] + phosphatidylethanolamine (1-18:1, 2-16:1) [endoplasmic reticulum membrane] | several | - | LRO1 | -
r_2927No1: PE (1-18:1, 2-16:1) diacylglycerol (1-16:1, 2-18:1) acyltransferase, ER membrane (No1) | diglyceride (1-16:1, 2-18:1) [endoplasmic reticulum membrane] + phosphatidylethanolamine (1-18:1, 2-16:1) [endoplasmic reticulum membrane] + 0.080221 prot_P40345 [cytoplasm] => triglyceride (1-16:1, 2-18:1, 3-16:1) [endoplasmic reticulum membrane] + 1-acylglycerophosphoethanolamine (18:1) [endoplasmic reticulum membrane] | several | - | LRO1 | -
r_2988_REVNo1: PC (1-16:0, 2-16:1) diacylglycerol (1-16:1, 2-18:1) acyltransferase, ER membrane (reversible) (No1) | triglyceride (1-16:1, 2-18:1, 3-16:1) [endoplasmic reticulum membrane] + 1-acylglycerophosphocholine (16:0) [endoplasmic reticulum membrane] + 0.080221 prot_P40345 [cytoplasm] => diglyceride (1-16:1, 2-18:1) [endoplasmic reticulum membrane] + phosphatidylcholine (1-16:0, 2-16:1) [endoplasmic reticulum membrane] | several | - | LRO1 | -
r_2928No1: PE (1-16:0, 2-18:1) diacylglycerol (1-16:1, 2-18:1) acyltransferase, ER membrane (No1) | diglyceride (1-16:1, 2-18:1) [endoplasmic reticulum membrane] + phosphatidylethanolamine (1-16:0, 2-18:1) [endoplasmic reticulum membrane] + 0.080221 prot_P40345 [cytoplasm] => triglyceride (1-16:1, 2-18:1, 3-18:1) [endoplasmic reticulum membrane] + 1-acylglycerophosphoethanolamine (16:0) [endoplasmic reticulum membrane] | several | - | LRO1 | -
r_2929_REVNo1: PE (1-16:1, 2-18:1) diacylglycerol (1-16:1, 2-18:1) acyltransferase, ER membrane (reversible) (No1) | triglyceride (1-16:1, 2-18:1, 3-18:1) [endoplasmic reticulum membrane] + 1-acylglycerophosphoethanolamine (16:1) [endoplasmic reticulum membrane] + 0.080221 prot_P40345 [cytoplasm] => diglyceride (1-16:1, 2-18:1) [endoplasmic reticulum membrane] + phosphatidylethanolamine (1-16:1, 2-18:1) [endoplasmic reticulum membrane] | several | - | LRO1 | -
r_2929No1: PE (1-16:1, 2-18:1) diacylglycerol (1-16:1, 2-18:1) acyltransferase, ER membrane (No1) | diglyceride (1-16:1, 2-18:1) [endoplasmic reticulum membrane] + phosphatidylethanolamine (1-16:1, 2-18:1) [endoplasmic reticulum membrane] + 0.080221 prot_P40345 [cytoplasm] => triglyceride (1-16:1, 2-18:1, 3-18:1) [endoplasmic reticulum membrane] + 1-acylglycerophosphoethanolamine (16:1) [endoplasmic reticulum membrane] | several | - | LRO1 | -
r_2930_REVNo1: PE (1-18:0, 2-18:1) diacylglycerol (1-16:1, 2-18:1) acyltransferase, ER membrane (reversible) (No1) | triglyceride (1-16:1, 2-18:1, 3-18:1) [endoplasmic reticulum membrane] + 1-acylglycerophosphoethanolamine (18:0) [endoplasmic reticulum membrane] + 0.080221 prot_P40345 [cytoplasm] => diglyceride (1-16:1, 2-18:1) [endoplasmic reticulum membrane] + phosphatidylethanolamine (1-18:0, 2-18:1) [endoplasmic reticulum membrane] | several | - | LRO1 | -
r_2930No1: PE (1-18:0, 2-18:1) diacylglycerol (1-16:1, 2-18:1) acyltransferase, ER membrane (No1) | diglyceride (1-16:1, 2-18:1) [endoplasmic reticulum membrane] + phosphatidylethanolamine (1-18:0, 2-18:1) [endoplasmic reticulum membrane] + 0.080221 prot_P40345 [cytoplasm] => triglyceride (1-16:1, 2-18:1, 3-18:1) [endoplasmic reticulum membrane] + 1-acylglycerophosphoethanolamine (18:0) [endoplasmic reticulum membrane] | several | - | LRO1 | -
r_2931_REVNo1: PE (1-18:1, 2-18:1) diacylglycerol (1-16:1, 2-18:1) acyltransferase, ER membrane (reversible) (No1) | triglyceride (1-16:1, 2-18:1, 3-18:1) [endoplasmic reticulum membrane] + 1-acylglycerophosphoethanolamine (18:1) [endoplasmic reticulum membrane] + 0.080221 prot_P40345 [cytoplasm] => diglyceride (1-16:1, 2-18:1) [endoplasmic reticulum membrane] + phosphatidylethanolamine (1-18:1, 2-18:1) [endoplasmic reticulum membrane] | several | - | LRO1 | -
r_2931No1: PE (1-18:1, 2-18:1) diacylglycerol (1-16:1, 2-18:1) acyltransferase, ER membrane (No1) | diglyceride (1-16:1, 2-18:1) [endoplasmic reticulum membrane] + phosphatidylethanolamine (1-18:1, 2-18:1) [endoplasmic reticulum membrane] + 0.080221 prot_P40345 [cytoplasm] => triglyceride (1-16:1, 2-18:1, 3-18:1) [endoplasmic reticulum membrane] + 1-acylglycerophosphoethanolamine (18:1) [endoplasmic reticulum membrane] | several | - | LRO1 | -
r_2992_REVNo1: PC (1-16:0, 2-18:1) diacylglycerol (1-16:1, 2-18:1) acyltransferase, ER membrane (reversible) (No1) | triglyceride (1-16:1, 2-18:1, 3-18:1) [endoplasmic reticulum membrane] + 1-acylglycerophosphocholine (16:0) [endoplasmic reticulum membrane] + 0.080221 prot_P40345 [cytoplasm] => diglyceride (1-16:1, 2-18:1) [endoplasmic reticulum membrane] + phosphatidylcholine (1-16:0, 2-18:1) [endoplasmic reticulum membrane] | several | - | LRO1 | -
r_2988No1: PC (1-16:0, 2-16:1) diacylglycerol (1-16:1, 2-18:1) acyltransferase, ER membrane (No1) | diglyceride (1-16:1, 2-18:1) [endoplasmic reticulum membrane] + phosphatidylcholine (1-16:0, 2-16:1) [endoplasmic reticulum membrane] + 0.080221 prot_P40345 [cytoplasm] => triglyceride (1-16:1, 2-18:1, 3-16:1) [endoplasmic reticulum membrane] + 1-acylglycerophosphocholine (16:0) [endoplasmic reticulum membrane] | several | - | LRO1 | -
r_2990_REVNo1: PC (1-18:0, 2-16:1) diacylglycerol (1-16:1, 2-18:1) acyltransferase, ER membrane (reversible) (No1) | triglyceride (1-16:1, 2-18:1, 3-16:1) [endoplasmic reticulum membrane] + 1-acylglycerophosphocholine (18:0) [endoplasmic reticulum membrane] + 0.080221 prot_P40345 [cytoplasm] => diglyceride (1-16:1, 2-18:1) [endoplasmic reticulum membrane] + phosphatidylcholine (1-18:0, 2-16:1) [endoplasmic reticulum membrane] | several | - | LRO1 | -
r_2989No1: PC (1-16:1, 2-16:1) diacylglycerol (1-16:1, 2-18:1) acyltransferase, ER membrane (No1) | diglyceride (1-16:1, 2-18:1) [endoplasmic reticulum membrane] + phosphatidylcholine (1-16:1, 2-16:1) [endoplasmic reticulum membrane] + 0.080221 prot_P40345 [cytoplasm] => triglyceride (1-16:1, 2-18:1, 3-16:1) [endoplasmic reticulum membrane] + 1-acylglycerophosphocholine (16:1) [endoplasmic reticulum membrane] | several | - | LRO1 | -
r_2991_REVNo1: PC (1-18:1, 2-16:1) diacylglycerol (1-16:1, 2-18:1) acyltransferase, ER membrane (reversible) (No1) | triglyceride (1-16:1, 2-18:1, 3-16:1) [endoplasmic reticulum membrane] + 1-acylglycerophosphocholine (18:1) [endoplasmic reticulum membrane] + 0.080221 prot_P40345 [cytoplasm] => diglyceride (1-16:1, 2-18:1) [endoplasmic reticulum membrane] + phosphatidylcholine (1-18:1, 2-16:1) [endoplasmic reticulum membrane] | several | - | LRO1 | -
r_2990No1: PC (1-18:0, 2-16:1) diacylglycerol (1-16:1, 2-18:1) acyltransferase, ER membrane (No1) | diglyceride (1-16:1, 2-18:1) [endoplasmic reticulum membrane] + phosphatidylcholine (1-18:0, 2-16:1) [endoplasmic reticulum membrane] + 0.080221 prot_P40345 [cytoplasm] => triglyceride (1-16:1, 2-18:1, 3-16:1) [endoplasmic reticulum membrane] + 1-acylglycerophosphocholine (18:0) [endoplasmic reticulum membrane] | several | - | LRO1 | -
r_2994_REVNo1: PC (1-18:0, 2-18:1) diacylglycerol (1-16:1, 2-18:1) acyltransferase, ER membrane (reversible) (No1) | triglyceride (1-16:1, 2-18:1, 3-18:1) [endoplasmic reticulum membrane] + 1-acylglycerophosphocholine (18:0) [endoplasmic reticulum membrane] + 0.080221 prot_P40345 [cytoplasm] => diglyceride (1-16:1, 2-18:1) [endoplasmic reticulum membrane] + phosphatidylcholine (1-18:0, 2-18:1) [endoplasmic reticulum membrane] | several | - | LRO1 | -
r_2991No1: PC (1-18:1, 2-16:1) diacylglycerol (1-16:1, 2-18:1) acyltransferase, ER membrane (No1) | diglyceride (1-16:1, 2-18:1) [endoplasmic reticulum membrane] + phosphatidylcholine (1-18:1, 2-16:1) [endoplasmic reticulum membrane] + 0.080221 prot_P40345 [cytoplasm] => triglyceride (1-16:1, 2-18:1, 3-16:1) [endoplasmic reticulum membrane] + 1-acylglycerophosphocholine (18:1) [endoplasmic reticulum membrane] | several | - | LRO1 | -
r_2995_REVNo1: PC (1-18:1, 2-18:1) diacylglycerol (1-16:1, 2-18:1) acyltransferase, ER membrane (reversible) (No1) | triglyceride (1-16:1, 2-18:1, 3-18:1) [endoplasmic reticulum membrane] + 1-acylglycerophosphocholine (18:1) [endoplasmic reticulum membrane] + 0.080221 prot_P40345 [cytoplasm] => diglyceride (1-16:1, 2-18:1) [endoplasmic reticulum membrane] + phosphatidylcholine (1-18:1, 2-18:1) [endoplasmic reticulum membrane] | several | - | LRO1 | -
r_2992No1: PC (1-16:0, 2-18:1) diacylglycerol (1-16:1, 2-18:1) acyltransferase, ER membrane (No1) | diglyceride (1-16:1, 2-18:1) [endoplasmic reticulum membrane] + phosphatidylcholine (1-16:0, 2-18:1) [endoplasmic reticulum membrane] + 0.080221 prot_P40345 [cytoplasm] => triglyceride (1-16:1, 2-18:1, 3-18:1) [endoplasmic reticulum membrane] + 1-acylglycerophosphocholine (16:0) [endoplasmic reticulum membrane] | several | - | LRO1 | -
r_2993_REVNo1: PC (1-16:1, 2-18:1) diacylglycerol (1-16:1, 2-18:1) acyltransferase, ER membrane (reversible) (No1) | triglyceride (1-16:1, 2-18:1, 3-18:1) [endoplasmic reticulum membrane] + 1-acylglycerophosphocholine (16:1) [endoplasmic reticulum membrane] + 0.080221 prot_P40345 [cytoplasm] => diglyceride (1-16:1, 2-18:1) [endoplasmic reticulum membrane] + phosphatidylcholine (1-16:1, 2-18:1) [endoplasmic reticulum membrane] | several | - | LRO1 | -